RNA processing > RNA modification > mRNA methylation > adenosine N6-methylation > adenosine N6-methyltransferase complex > component MTA
Anthoceros agrestis, MapMan bin assignment (PLAZA 5.0)

Identifier: 16.5.8.1.1.1
Parent bin: RNA processing > RNA modification > mRNA methylation > adenosine N6-methylation > adenosine N6-methyltransferase complex

Genes assigned to this bin (1):
- AagrBONN_evm.TU.Sc2ySwM_368.1158
